Citric Acid Cycle in Streptomyces auratus AGR0001
Subsystem of EMBL GEMs Streptomyces auratus AGR0001, a genome-scale metabolic model of Streptomyces auratus AGR0001. It holds 11 reactions and 21 genes.
The model file names no subsystems; reactions are grouped by the subsystem or pathway that their identifiers have in BiGG, VMH, KEGG or MetaCyc, so a group may be only a fragment of its pathway.

reaction | equation | compartment | EC | gene rule | PMID
Oxoglutarate dehydrogenase (dihydrolipoamide S-succinyltransferase) | CoA + S Succinyldihydrolipoamide -> Succinyl-CoA + Dihydrolipoamide | cytosol | 2.3.1.61 | WP_006604482.1 or WP_040899416.1 | -
Succinyl-CoA synthetase (ADP-forming) | ATP + CoA + Succinate <-> ADP + Phosphate + Succinyl-CoA | cytosol | 6.2.1.5 | WP_006603733.1 and WP_006603734.1 | -
Fumarate reductase | Fumarate + Menaquinol 8 -> Menaquinone 8 + Succinate | cytosol | - | (WP_006603330.1 and WP_006603617.1 and WP_006603618.1 and WP_006603619.1) or (WP_006603331.1 and WP_006603617.1 and WP_006603618.1 and WP_006603619.1) or (WP_006603617.1 and WP_006603618.1 and WP_006603619.1 and WP_006603620.1) | -
Fumarate reductase | 2-Demethylmenaquinol 8 + Fumarate -> 2-Demethylmenaquinone 8 + Succinate | cytosol | 1.3.99.1 | (WP_006603330.1 and WP_006603617.1 and WP_006603618.1 and WP_006603619.1) or (WP_006603331.1 and WP_006603617.1 and WP_006603618.1 and WP_006603619.1) or (WP_006603617.1 and WP_006603618.1 and WP_006603619.1 and WP_006603620.1) | -
Fumarase | Fumarate + H2O <-> L-Malate | cytosol | 4.2.1.2 | WP_006603381.1 or WP_006603382.1 | -
Malate dehydrogenase | L-Malate + NAD+ <-> H+ + NADH + Oxaloacetate | cytosol | 1.1.1.37 | WP_006603719.1 | -
Citrate synthase | Acetyl-CoA + H2O + Oxaloacetate -> Citrate + CoA + H+ | cytosol | 2.3.3.3 | WP_006602653.1 or WP_006602654.1 or WP_006603785.1 or WP_006605484.1 | -
Aconitase | Citrate <-> Isocitrate | cytosol | 4.2.1.3 | WP_006602469.1 | -
Isocitrate dehydrogenase (NADP) | Isocitrate + NADP+ <-> 2-Oxoglutarate + CO2 + NADPH | cytosol | 1.1.1.42 | WP_006607365.1 | -
2 oxoglutarate decarboxylase | 2-Oxoglutarate + H+ -> CO2 + Succinic semialdehyde | cytosol | 4.1.1.71 | WP_078568617.1 | -
Succinate dehydrogenase | FADH2 + Fumarate -> FAD + Succinate | cytosol | 1.3.5.1 | WP_006606037.1 or (WP_006603330.1 and WP_006603617.1 and WP_006603618.1 and WP_006603619.1) or (WP_006603331.1 and WP_006603617.1 and WP_006603618.1 and WP_006603619.1) or (WP_006603617.1 and WP_006603618.1 and WP_006603619.1 and WP_006603620.1) | -

Genes: WP_006602469.1, WP_006604482.1, WP_040899416.1, WP_006602653.1, WP_006602654.1, WP_006603785.1, WP_006605484.1, WP_006603330.1, WP_006603617.1, WP_006603618.1, WP_006603619.1, WP_006603331.1, WP_006603620.1, WP_006603381.1, WP_006603382.1, WP_006607365.1, WP_006603719.1, WP_078568617.1, WP_006606037.1, WP_006603733.1, WP_006603734.1